DTDP-L-rhamnose biosynthesis in Methylobacterium oryzihabitans

Class: Carbohydrate biosynthesis. Proteins placed by automatic annotation (unreviewed entries).

Member: dTDP-4-dehydrorhamnose 3,5-epimerase (EC 5.1.3.13). Genes: rfbC (EOE48_25630, A0A437NV95)
  dTDP-4-dehydro-6-deoxy-alpha-D-glucose = dTDP-4-dehydro-beta-L-rhamnose [RHEA:16969]
Member: dTDP-4-dehydrorhamnose reductase (EC 1.1.1.133). Genes: rfbD (EOE48_25640, A0A3S2W548)
  dTDP-beta-L-rhamnose + NADP(+) = dTDP-4-dehydro-beta-L-rhamnose + NADPH + H(+) [RHEA:21796]
